One subsystem of EMBL GEMs Chryseobacterium zeae DSM 27623, a genome-scale metabolic model of Chryseobacterium zeae DSM 27623: 3 reactions and 2 genes.
The model file names no subsystems; reactions are grouped by the subsystem or pathway that their identifiers have in BiGG, VMH, KEGG or MetaCyc, so a group may be only a fragment of its pathway.

1. Glycolate oxidase, EC 1.1.3.15
   Glycolate + O2 → Glyoxylate + Hydrogen peroxide  (cytosol)

2. Glyoxylate oxidase
   Glyoxylate + H2O + NAD+ → 2 H+ + NADH + Oxalate  (cytosol)
   Genes: WP_074236729.1

3. Glycine oxidase, EC 1.4.3.19, 1.4.3.3
   Glycine + H2O + O2 → Glyoxylate + Hydrogen peroxide + Ammonium  (cytosol)
   Genes: WP_074236334.1

Genes: WP_074236729.1, WP_074236334.1

Subsystem: Glyoxylate and dicarboxylate metabolism